Organism: Sphaceloma murrayae. Proteins placed by automatic annotation (unreviewed entries).

Sub-pathway: glycerone phosphate from glycerol (oxidative route)
Step 2 of 2: glycerone kinase (EC 2.7.1.29); triokinase (EC 2.7.1.28). Genes: CAC42_3038 (A0A2K1QS08), CAC42_5030 (A0A2K1R0Y4)
  dihydroxyacetone + ATP = dihydroxyacetone phosphate + ADP + H(+) [RHEA:15773]
  D-glyceraldehyde + ATP = D-glyceraldehyde 3-phosphate + ADP + H(+) [RHEA:13941]

Pathway: glycerol fermentation (polyol metabolism) in Sphaceloma murrayae.
